Organism: Ramlibacter agri. Proteins placed by automatic annotation (unreviewed entries).

Sub-pathway: L-tryptophan from chorismate
Step 1 of 5: anthranilate synthase (EC 4.1.3.27). Genes: trpE (HHL11_00080, A0A848H002)
  chorismate + L-glutamine = anthranilate + pyruvate + L-glutamate + H(+) [RHEA:21732]
Step 2 of 5: anthranilate phosphoribosyltransferase (EC 2.4.2.18). Genes: trpD (HHL11_00055, A0A848H2T8)
  N-(5-phospho-beta-D-ribosyl)anthranilate + diphosphate = 5-phospho-alpha-D-ribose 1-diphosphate + anthranilate [RHEA:11768]
Step 3 of 5: phosphoribosylanthranilate isomerase (EC 5.3.1.24). Genes: trpF (HHL11_24190, A0A848H8R1)
  N-(5-phospho-beta-D-ribosyl)anthranilate = 1-(2-carboxyphenylamino)-1-deoxy-D-ribulose 5-phosphate [RHEA:21540]
Step 4 of 5: indole-3-glycerol-phosphate synthase (EC 4.1.1.48). Genes: trpC (HHL11_00050, A0A848GVH0)
  1-(2-carboxyphenylamino)-1-deoxy-D-ribulose 5-phosphate + H(+) = (1S,2R)-1-C-(indol-3-yl)glycerol 3-phosphate + CO2 + H2O [RHEA:23476]
Step 5 of 5: tryptophan synthase (EC 4.2.1.20). Genes: trpA (HHL11_24200, A0A848HBI6), trpB (HHL11_24195, A0A848HGS3)
  (1S,2R)-1-C-(indol-3-yl)glycerol 3-phosphate + L-serine = D-glyceraldehyde 3-phosphate + L-tryptophan + H2O [RHEA:10532]

Pathway: L-tryptophan biosynthesis (amino-acid biosynthesis) in Ramlibacter agri.
